# 676728420 targets

Organism: Sisymbrium irio
Source: PlantRegMap
Method: promoter motif matches that lie in conserved elements or pass the FunTFBS conservation filter

Targets with a functional binding site (FunTFBS) (330):
676708162, 676708190, 676708332, 676708866, 676709572, 676709886, 676709912, 676709914, 676710806, 676711270, 676712034, 676712638, 676712662, 676713142, 676713970, 676714166, 676714670, 676714742, 676714872, 676715106, 676715366, 676715414, 676715506, 676715514, 676715682,
676716236, 676716514, 676716982, 676717508, 676717806, 676718124, 676718254, 676718400, 676718402, 676718874, 676719124, 676719166, 676719344, 676720652, 676720662, 676720672, 676720696, 676720740, 676720756, 676720854, 676720870, 676721038, 676721188, 676721284, 676721556,
676721722, 676721986, 676722152, 676722186, 676722580, 676722908, 676722984, 676723400, 676723426, 676723464, 676723544, 676723652, 676724138, 676724242, 676724578, 676724690, 676724826, 676725544, 676725818, 676725882, 676725884, 676725896, 676726112, 676726114, 676726392,
676726678, 676726842, 676726902, 676726926, 676727150, 676727174, 676727914, 676728212, 676728242, 676728496, 676729202, 676729986, 676730388, 676730766, 676730810, 676731052, 676731054, 676731154, 676731234, 676731256, 676731468, 676731540, 676732352, 676732420, 676732754,
676732756, 676734046, 676734646, 676734782, 676734944, 676735430, 676735632, 676736570, 676736604, 676737402, 676737448, 676737480, 676737674, 676737748, 676737750, 676737772, 676737864, 676737878, 676737938, 676738032, 676738046, 676738060, 676738150, 676738188, 676738286,
676738624, 676738656, 676738974, 676738976, 676739190, 676739372, 676739438, 676739556, 676739664, 676739844, 676740280, 676740282, 676740284, 676741328, 676742190, 676742882, 676743022, 676743144, 676743632, 676743886, 676743980, 676744056, 676744142, 676744488, 676744930,
676744932, 676745678, 676745766, 676745852, 676745860, 676745972, 676746162, 676746278, 676746654, 676747862, 676748082, 676748084, 676748252, 676748312, 676748408, 676748460, 676748544, 676749148, 676749240, 676749340, 676749520, 676750096, 676750648, 676751062, 676751076,
676751078, 676751386, 676751548, 676751574, 676751576, 676751650, 676751902, 676751914, 676752002, 676752074, 676752086, 676752214, 676752384, 676752486, 676752614, 676752816, 676752876, 676752922, 676753602, 676754274, 676754478, 676754686, 676754760, 676754866, 676754868,
676755098, 676755210, 676755296, 676755358, 676755362, 676755542, 676755604, 676755802, 676756510, 676756640, 676756692, 676757128, 676757256, 676757338, 676758676, 676758680, 676759436, 676759650, 676759714, 676760358, 676760360, 676760366, 676761510, 676761902, 676762352,
676762358, 676762598, 676763510, 676763720, 676764188, 676764386, 676764658, 676764926, 676764948, 676765106, 676765108, 676765122, 676765130, 676765184, 676765434, 676765436, 676765482, 676765588, 676766178, 676766542, 676766620, 676766622, 676766736, 676766878, 676767514,
676767582, 676767864, 676768434, 676768776, 676768874, 676768912, 676769344, 676769560, 676769562, 676769818, 676769820, 676771492, 676771816, 676772274, 676772638, 676773048, 676773086, 676774378, 676774380, 676774382, 676775288, 676776060, 676776086, 676777146, 676777390,
676778598, 676778864, 676780018, 676780044, 676780180, 676780182, 676780358, 676780810, 676781304, 676781474, 676781712, 676782244, 676782354, 676782410, 676783094, 676783140, 676784608, 676785206, 676785264, 676785654, 676785674, 676785702, 676785926, 676785992, 676786192,
676786214, 676786250, 676786614, 676786626, 676787550, 676787942, 676788258, 676788526, 676788580, 676788584, 676789040, 676789044, 676789184, 676789186, 676789246, 676789320, 676789350, 676789354, 676789456, 676789494, 676789564, 676790018, 676790188, 676790482, 676790908,
676791504, 676792114, 676792408, 676794100, 676794420

Targets with a motif in a conserved element (1653):
676707778, 676707854, 676708006, 676708114, 676708234, 676708288, 676708296, 676708346, 676708444, 676708472, 676708506, 676708530, 676708642, 676708806, 676709032, 676709232, 676709236, 676709304, 676709306, 676709312, 676709314, 676709378, 676709390, 676709528, 676709582,
676709584, 676709688, 676709716, 676709774, 676709776, 676709780, 676709802, 676709804, 676709864, 676709890, 676709902, 676709918, 676709962, 676709964, 676709978, 676709992, 676709998, 676710000, 676710010, 676710014, 676710108, 676710110, 676710112, 676710374, 676710464,
676710638, 676710688, 676710690, 676710706, 676710840, 676710864, 676710940, 676711048, 676711322, 676711582, 676711914, 676711976, 676711978, 676711982, 676711994, 676712320, 676712324, 676712386, 676712554, 676712558, 676712596, 676712598, 676712602, 676712606, 676712618,
676712620, 676712718, 676712732, 676712734, 676712744, 676712768, 676712770, 676712894, 676712918, 676713058, 676713076, 676713104, 676713172, 676713206, 676713238, 676713268, 676713276, 676713530, 676713536, 676713648, 676713742, 676713824, 676713826, 676713832, 676714174,
676714208, 676714294, 676714302, 676714326, 676714344, 676714348, 676714370, 676714386, 676714502, 676714646, 676714652, 676714666, 676714668, 676714680, 676714682, 676714684, 676714688, 676714814, 676714842, 676714852, 676714962, 676714970, 676714992, 676714996, 676715010,
676715028, 676715270, 676715404, 676715474, 676715536, 676715538, 676715624, 676715626, 676715702, 676715750, 676715848, 676715904, 676715912, 676716018, 676716062, 676716084, 676716224, 676716248, 676716270, 676716294, 676716344, 676716362, 676716508, 676716540, 676716550,
676716578, 676716584, 676716586, 676716628, 676716644, 676716650, 676716652, 676716656, 676716690, 676716704, 676716724, 676716904, 676716926, 676716948, 676716974, 676717144, 676717148, 676717150, 676717156, 676717304, 676717350, 676717404, 676717442, 676717450, 676717810,
676717864, 676717874, 676717880, 676717932, 676717934, 676717942, 676717950, 676717968, 676717974, 676717978, 676717998, 676718006, 676718014, 676718022, 676718026, 676718036, 676718070, 676718094, 676718140, 676718162, 676718176, 676718206, 676718224, 676718248, 676718264,
676718278, 676718310, 676718598, 676718858, 676719090, 676719102, 676719176, 676719258, 676719374, 676719376, 676719380, 676719420, 676719434, 676719608, 676719612, 676719940, 676720048, 676720242, 676720382, 676720386, 676720532, 676720558, 676720562, 676720578, 676720604,
676720640, 676720698, 676720726, 676720748, 676720812, 676720822, 676720824, 676720878, 676720980, 676721086, 676721110, 676721124, 676721152, 676721186, 676721200, 676721204, 676721228, 676721242, 676721270, 676721274, 676721280, 676721282, 676721324, 676721330, 676721332,
676721344, 676721362, 676721366, 676721368, 676721376, 676721382, 676721408, 676721412, 676721426, 676721534, 676721594, 676721626, 676721694, 676721752, 676721854, 676721936, 676721942, 676722088, 676722128, 676722162, 676722924, 676722926, 676722976, 676723018, 676723060,
676723154, 676723176, 676723178, 676723180, 676723184, 676723202, 676723234, 676723250, 676723290, 676723338, 676723352, 676723354, 676723364, 676723384, 676723458, 676723534, 676723558, 676723574, 676723628, 676723650, 676723656, 676723706, 676723712, 676723746, 676724088,
676724136, 676724150, 676724230, 676724440, 676724482, 676724484, 676724490, 676724516, 676724526, 676724546, 676724550, 676724592, 676724622, 676724624, 676724638, 676724640, 676724652, 676724662, 676724676, 676724682, 676724692, 676724698, 676724876, 676724982, 676725000,
676725176, 676725190, 676725330, 676725350, 676725352, 676725358, 676725372, 676725376, 676725392, 676725402, 676725420, 676725430, 676725462, 676725500, 676725510, 676725514, 676725562, 676725568, 676725618, 676725634, 676725650, 676725680, 676725730, 676725786, 676725822,
676725842, 676725846, 676725850, 676725892, 676725934, 676725944, 676725958, 676725962, 676726044, 676726054, 676726066, 676726124, 676726126, 676726156, 676726196, 676726206, 676726216, 676726314, 676726384, 676726510, 676726554, 676726614, 676726632, 676726684, 676726740,
676726802, 676726866, 676726888, 676726938, 676726940, 676726942, 676726986, 676726990, 676726998, 676727062, 676727080, 676727124, 676727126, 676727144, 676727166, 676727246, 676727254, 676727258, 676727260, 676727270, 676727294, 676727340, 676727382, 676727384, 676727420,
676727430, 676727504, 676727530, 676727532, 676727586, 676727590, 676727592, 676727626, 676727918, 676727924, 676727934, 676727958, 676727964, 676727966, 676728026, 676728086, 676728170, 676728338, 676728398, 676728400, 676728434, 676728458, 676728460, 676728468, 676728476,
676728536, 676728538, 676728570, 676728590, 676728738, 676728772, 676728774, 676728822, 676728850, 676728960, 676729044, 676729060, 676729098, 676729140, 676729204, 676729418, 676729446, 676729482, 676729502, 676729542, 676729562, 676729564, 676729582, 676729654, 676729680,
676729702, 676729712, 676729716, 676729718, 676729746, 676729826, 676729842, 676729994, 676730056, 676730058, 676730138, 676730200, 676730420, 676730444, 676730446, 676730448, 676730462, 676730470, 676730474, 676730516, 676730580, 676730582, 676730584, 676730658, 676730748,
676730924, 676730932, 676730978, 676730982, 676731028, 676731040, 676731044, 676731048, 676731068, 676731076, 676731092, 676731098, 676731106, 676731120, 676731130, 676731132, 676731134, 676731156, 676731222, 676731252, 676731254, 676731298, 676731316, 676731330, 676731334,
676731344, 676731376, 676731414, 676731424, 676731426, 676731428, 676731450, 676731464, 676731724, 676731744, 676731746, 676731800, 676731806, 676731808, 676731818, 676731840, 676731864, 676731868, 676732020, 676732064, 676732100, 676732102, 676732104, 676732340, 676732350,
676732364, 676732404, 676732418, 676732460, 676732480, 676732482, 676732486, 676732494, 676732520, 676732542, 676732578, 676732584, 676732586, 676732592, 676732594, 676732606, 676732624, 676732672, 676732734, 676732738, 676732782, 676732798, 676732816, 676732834, 676732860,
676732978, 676732984, 676733116, 676733348, 676733446, 676733448, 676733452, 676733496, 676733514, 676733516, 676733552, 676733586, 676733590, 676733604, 676733708, 676733710, 676733732, 676733950, 676734076, 676734078, 676734082, 676734328, 676734362, 676734518, 676734520,
676734582, 676734608, 676734720, 676734724, 676734732, 676734774, 676734848, 676734888, 676734904, 676734908, 676735032, 676735048, 676735050, 676735054, 676735082, 676735086, 676735124, 676735192, 676735196, 676735340, 676735422, 676735424, 676735526, 676735562, 676735564,
676735588, 676735614, 676735626, 676735628, 676735674, 676735680, 676735690, 676735710, 676735712, 676735716, 676735718, 676735742, 676735752, 676735772, 676735774, 676735804, 676735832, 676735874, 676735930, 676736104, 676736126, 676736230, 676736364, 676736606, 676736628,
676736652, 676736892, 676737058, 676737088, 676737118, 676737138, 676737142, 676737144, 676737228, 676737330, 676737370, 676737374, 676737394, 676737404, 676737478, 676737544, 676737572, 676737600, 676737668, 676737670, 676737766, 676737792, 676737794, 676737838, 676737976,
676737982, 676737984, 676738008, 676738040, 676738044, 676738050, 676738184, 676738186, 676738190, 676738194, 676738296, 676738480, 676738754, 676738758, 676739152, 676739224, 676739302, 676739308, 676739342, 676739346, 676739348, 676739350, 676739354, 676739356, 676739364,
676739404, 676739410, 676739440, 676739448, 676739464, 676739470, 676739572, 676739660, 676739676, 676739700, 676739722, 676739728, 676739744, 676739746, 676739916, 676740010, 676740016, 676740062, 676740186, 676740260, 676740348, 676740354, 676740444, 676740460, 676740464,
676740478, 676740508, 676740512, 676740522, 676740540, 676740558, 676740576, 676740638, 676740666, 676740676, 676740872, 676741006, 676741074, 676741076, 676741078, 676741274, 676741352, 676741428, 676741442, 676741446, 676741458, 676741642, 676741644, 676741652, 676741656,
676741686, 676741698, 676741716, 676742104, 676742120, 676742126, 676742164, 676742176, 676742182, 676742238, 676742286, 676742310, 676742316, 676742320, 676742386, 676742762, 676742772, 676742848, 676742914, 676742928, 676742976, 676742988, 676743000, 676743036, 676743046,
676743080, 676743082, 676743098, 676743102, 676743104, 676743106, 676743118, 676743124, 676743138, 676743140, 676743172, 676743184, 676743236, 676743256, 676743258, 676743274, 676743302, 676743314, 676743316, 676743318, 676743400, 676743462, 676743496, 676743510, 676743512,
676743566, 676743668, 676743744, 676743800, 676743808, 676743836, 676743894, 676743900, 676743924, 676743926, 676743952, 676743958, 676744024, 676744044, 676744052, 676744060, 676744092, 676744098, 676744102, 676744192, 676744202, 676744204, 676744206, 676744218, 676744258,
676744312, 676744324, 676744376, 676744396, 676744602, 676744604, 676744666, 676744694, 676744706, 676744834, 676744836, 676744846, 676744940, 676745028, 676745208, 676745390, 676745404, 676745418, 676745438, 676745652, 676745666, 676745698, 676745716, 676745720, 676745750,
676745752, 676745754, 676745768, 676745770, 676745790, 676745918, 676745936, 676745956, 676746082, 676746102, 676746118, 676746218, 676746378, 676746422, 676746544, 676746546, 676746556, 676746674, 676746716, 676746770, 676746824, 676747038, 676747054, 676747068, 676747070,
676747082, 676747088, 676747104, 676747110, 676747150, 676747176, 676747192, 676747204, 676747230, 676747432, 676747442, 676747460, 676747486, 676747528, 676747540, 676747652, 676747668, 676747694, 676747708, 676747716, 676747730, 676747742, 676747744, 676747808, 676748036,
676748048, 676748100, 676748118, 676748132, 676748194, 676748198, 676748230, 676748232, 676748238, 676748292, 676748348, 676748378, 676748380, 676748402, 676748404, 676748440, 676748480, 676748534, 676748566, 676748818, 676748820, 676748944, 676748974, 676749040, 676749090,
676749108, 676749116, 676749126, 676749174, 676749176, 676749178, 676749254, 676749264, 676749278, 676749328, 676749334, 676749406, 676749410, 676749430, 676749474, 676749490, 676749524, 676749668, 676749856, 676750040, 676750044, 676750068, 676750116, 676750130, 676750288,
676750326, 676750608, 676750664, 676750670, 676750704, 676750710, 676750722, 676750730, 676751100, 676751102, 676751116, 676751322, 676751406, 676751430, 676751494, 676751524, 676751526, 676751530, 676751534, 676751554, 676751560, 676751634, 676751636, 676751654, 676751766,
676751812, 676751882, 676751904, 676751940, 676751974, 676751984, 676751986, 676751994, 676752004, 676752020, 676752064, 676752150, 676752154, 676752208, 676752312, 676752316, 676752320, 676752330, 676752334, 676752380, 676752386, 676752428, 676752446, 676752472, 676752570,
676752626, 676752646, 676752648, 676752650, 676752666, 676752670, 676752714, 676752878, 676752890, 676752892, 676752906, 676752918, 676752928, 676752944, 676752950, 676753032, 676753082, 676753192, 676753294, 676753332, 676753354, 676753358, 676753376, 676753404, 676753416,
676753440, 676753442, 676753444, 676753448, 676753450, 676753504, 676753518, 676753522, 676753532, 676753534, 676753560, 676753630, 676753668, 676753718, 676753724, 676753726, 676753778, 676753790, 676753826, 676754068, 676754078, 676754248, 676754250, 676754252, 676754324,
676754350, 676754354, 676754360, 676754362, 676754438, 676754440, 676754458, 676754474, 676754536, 676754538, 676754540, 676754604, 676754746, 676754886, 676754926, 676754942, 676754952, 676754992, 676755166, 676755192, 676755212, 676755266, 676755290, 676755328, 676755334,
676755360, 676755380, 676755406, 676755450, 676755530, 676755532, 676755608, 676755672, 676755698, 676755710, 676755716, 676755782, 676755916, 676755950, 676755982, 676756060, 676756218, 676756238, 676756300, 676756352, 676756388, 676756440, 676756488, 676756524, 676756694,
676756746, 676756862, 676756866, 676756868, 676756882, 676756898, 676756908, 676757036, 676757098, 676757122, 676757126, 676757138, 676757280, 676757354, 676757388, 676757412, 676757592, 676757634, 676757672, 676757674, 676757732, 676757748, 676757756, 676757870, 676757888,
676757950, 676757962, 676757972, 676758002, 676758016, 676758040, 676758162, 676758190, 676758234, 676758252, 676758330, 676758332, 676758340, 676758368, 676758380, 676758384, 676758390, 676758394, 676758496, 676758506, 676758556, 676758660, 676758684, 676758852, 676758868,
676758886, 676758924, 676759068, 676759148, 676759164, 676759176, 676759182, 676759208, 676759222, 676759308, 676759324, 676759330, 676759404, 676759472, 676759512, 676759538, 676759596, 676759724, 676759732, 676759734, 676759748, 676759750, 676759802, 676759808, 676759810,
676759842, 676759914, 676759962, 676760028, 676760030, 676760172, 676760186, 676760264, 676760268, 676760292, 676760294, 676760364, 676760584, 676760594, 676760616, 676760626, 676760628, 676760632, 676760650, 676760678, 676760694, 676760792, 676760820, 676760828, 676760886,
676761000, 676761270, 676761330, 676761430, 676761460, 676761466, 676761486, 676761500, 676761652, 676761822, 676761874, 676761876, 676761880, 676761884, 676761894, 676761954, 676761956, 676762022, 676762076, 676762312, 676762318, 676762330, 676762334, 676762338, 676762460,
676762478, 676762530, 676762540, 676762614, 676762624, 676762652, 676762654, 676762860, 676762930, 676763042, 676763046, 676763048, 676763050, 676763058, 676763074, 676763080, 676763082, 676763206, 676763430, 676763448, 676763560, 676763676, 676764136, 676764192, 676764194,
676764258, 676764260, 676764428, 676764468, 676764906, 676764914, 676764922, 676764934, 676764952, 676764960, 676764962, 676764966, 676764990, 676765008, 676765064, 676765088, 676765090, 676765098, 676765100, 676765110, 676765164, 676765166, 676765190, 676765220, 676765222,
676765358, 676765360, 676765362, 676765472, 676765700, 676765710, 676765732, 676765756, 676765764, 676765792, 676765862, 676765866, 676765908, 676765954, 676766014, 676766016, 676766052, 676766108, 676766124, 676766160, 676766190, 676766200, 676766234, 676766370, 676766402,
676766420, 676766464, 676766488, 676766894, 676766912, 676767176, 676767216, 676767250, 676767252, 676767264, 676767270, 676767284, 676767326, 676767562, 676767832, 676767856, 676767868, 676767880, 676767980, 676768016, 676768092, 676768688, 676768772, 676768946, 676768984,
676769328, 676769366, 676769396, 676769434, 676769516, 676770072, 676770548, 676770566, 676771076, 676771126, 676771226, 676771228, 676771490, 676771516, 676771692, 676771736, 676771784, 676771884, 676771894, 676771906, 676771996, 676772150, 676772198, 676772200, 676772206,
676772208, 676772216, 676772240, 676772296, 676772364, 676772606, 676772822, 676773038, 676773040, 676773062, 676773068, 676773102, 676773104, 676773168, 676773194, 676773216, 676773224, 676773246, 676773256, 676773258, 676773266, 676773272, 676773278, 676773288, 676773484,
676773504, 676773508, 676773620, 676773652, 676773756, 676773772, 676773916, 676773936, 676773940, 676774298, 676774438, 676774534, 676774564, 676774580, 676774778, 676774920, 676775110, 676775290, 676775294, 676775912, 676775924, 676775958, 676775988, 676776120, 676776162,
676776178, 676776242, 676776254, 676776256, 676776280, 676776546, 676776584, 676776608, 676776614, 676776672, 676776674, 676776702, 676776814, 676776922, 676776998, 676777012, 676777140, 676777468, 676777536, 676777558, 676777658, 676777676, 676777702, 676777764, 676777776,
676778016, 676778058, 676778134, 676778734, 676778790, 676778854, 676779222, 676779280, 676779288, 676779290, 676779302, 676779304, 676779332, 676779334, 676779348, 676779368, 676779396, 676779398, 676779400, 676779498, 676779588, 676779598, 676779746, 676779770, 676779894,
676779906, 676780060, 676780090, 676780112, 676780140, 676780242, 676780374, 676780508, 676780600, 676780646, 676780668, 676780670, 676780674, 676780692, 676780694, 676780728, 676780770, 676780778, 676780794, 676780820, 676780850, 676780866, 676780912, 676781040, 676781100,
676781216, 676781364, 676781390, 676781426, 676781430, 676781468, 676781494, 676781660, 676781668, 676781670, 676781676, 676781684, 676781912, 676781950, 676782000, 676782040, 676782048, 676782090, 676782174, 676782194, 676782226, 676782298, 676782328, 676782340, 676782374,
676782400, 676782420, 676782426, 676782428, 676782452, 676782464, 676782640, 676783148, 676783272, 676783280, 676783302, 676783444, 676783598, 676783692, 676783768, 676783934, 676784034, 676784100, 676784132, 676784150, 676784338, 676784406, 676784412, 676784426, 676784472,
676784512, 676784588, 676784638, 676784646, 676784668, 676784684, 676784706, 676784714, 676784716, 676785050, 676785148, 676785214, 676785306, 676785310, 676785366, 676785526, 676785542, 676785590, 676785596, 676785642, 676785644, 676785652, 676785670, 676785686, 676785730,
676785970, 676786070, 676786072, 676786088, 676786122, 676786172, 676786178, 676786186, 676786190, 676786212, 676786298, 676786300, 676786308, 676786310, 676786342, 676786406, 676786618, 676786624, 676786652, 676786738, 676786740, 676786754, 676786762, 676786824, 676787102,
676787140, 676787526, 676787554, 676787722, 676787816, 676787856, 676787916, 676787934, 676787968, 676788054, 676788094, 676788158, 676788162, 676788172, 676788194, 676788198, 676788388, 676788430, 676788572, 676788616, 676788868, 676788922, 676788948, 676788950, 676788952,
676788968, 676788976, 676788984, 676789006, 676789022, 676789060, 676789064, 676789072, 676789110, 676789178, 676789188, 676789190, 676789206, 676789210, 676789216, 676789234, 676789386, 676789486, 676789512, 676789630, 676789646, 676789718, 676789748, 676789756, 676789764,
676789766, 676789818, 676789864, 676789918, 676789922, 676789988, 676789992, 676790030, 676790034, 676790038, 676790042, 676790160, 676790440, 676790996, 676791062, 676791226, 676791472, 676791494, 676791706, 676791986, 676792246, 676792418, 676792420, 676792446, 676792490,
676792538, 676792586, 676792614, 676792632, 676792636, 676792720, 676792740, 676792746, 676792912, 676792916, 676792928, 676792930, 676793018, 676793432, 676793444, 676793978, 676794040, 676794116, 676794122, 676794188, 676794452, 676794532, 676794538, 676794604, 676794618,
676794646, 676794662, 676794670
